ketogenesis in Pylaiella littoralis
Subsystem of 16bestgem Pylaiella littoralis, a genome-scale metabolic model of Pylaiella littoralis. It holds 3 reactions and 13 genes.

reaction | equation | compartment | EC | gene rule | PMID
ACETYL-COA-ACETYLTRANSFER-RXN: acetyl-CoA C-acetyltransferase | 2 acetyl-CoA <-> acetoacetyl-CoA + CoA | cytosol | - | (P_littoralis_Contig209_10_1) or (P_littoralis_Contig153_4_4) or (P_littoralis_Contig308_5_4) or (P_littoralis_Contig71_67_1) or (P_littoralis_Contig1406_5_1) or (P_littoralis_Contig168_84_2) or (P_littoralis_Contig180_116_1) | -
HYDROXYMETHYLGLUTARYL-COA-SYNTHASE-RXN: (S)-3-Hydroxy-3-methylglutaryl-CoA acetoacetyl-CoA-lyase | acetoacetyl-CoA + H2O + acetyl-CoA <-> H+ + CoA + (S)-3-hydroxy-3-methylglutaryl-CoA | cytosol | - | (P_littoralis_Contig1_391_49) or (P_littoralis_Contig686_23_1) or (P_littoralis_Contig1091_10_3 and P_littoralis_Contig121_49_13) or (P_littoralis_Contig1091_10_3) or (P_littoralis_Contig121_49_13) | -
HYDROXYMETHYLGLUTARYL-COA-LYASE-RXN: (S)-3-Hydroxy-3-methylglutaryl-CoA acetoacetate-lyase | (S)-3-hydroxy-3-methylglutaryl-CoA -> acetoacetate + acetyl-CoA | cytosol | - | (P_littoralis_Contig64_115_2) or (P_littoralis_Contig68_111_2) | -